MapMan bin: Protein modification > phosphorylation > protein serine/threonine phosphatase superfamily > PPP Fe-Zn-dependent phosphatase families > PP2A-class  phosphatase complexes > regulatory component B1
Species: Musa acuminata
Database: MapMan bin assignment (PLAZA 5.0)
Identifier: 18.4.25.1.2.3
Parent bin: Protein modification > phosphorylation > protein serine/threonine phosphatase superfamily > PPP Fe-Zn-dependent phosphatase families > PP2A-class  phosphatase complexes

Genes assigned to this bin (14):
Ma01_g22680, Ma02_g10190, Ma03_g00520, Ma03_g15760, Ma05_g27750, Ma06_g31480, Ma06_g36430, Ma07_g07380, Ma07_g17410, Ma08_g01110, Ma08_g08690, Ma08_g26850, Ma08_g32370, Ma09_g20010
